Amino acid metabolism > biosynthesis > shikimate family > tryptophan > phosphoribosyanthranilate isomerase
Fragaria vesca, MapMan bin assignment (PLAZA 5.0)

Identifier: 4.1.5.3.3
Parent bin: Amino acid metabolism > biosynthesis > shikimate family > tryptophan

Genes assigned to this bin (2):
- FvH4_4g21980
- FvH4_7g24571
